Organism: Fragaria vesca
Source: MapMan bin assignment (PLAZA 5.0)

Isoamylase (1):
FvH4_5g36440

Pullulanase (1):
FvH4_7g18370

MapMan bin: Carbohydrate metabolism > starch metabolism > degradation > hydrolysis and phosphorolysis > starch-debranching activities
Identifier: 3.2.3.3.2
Parent bin: Carbohydrate metabolism > starch metabolism > degradation > hydrolysis and phosphorolysis
Child terms with annotated genes: Carbohydrate metabolism > starch metabolism > degradation > hydrolysis and phosphorolysis > starch-debranching activities > isoamylase (ISA3) (1); Carbohydrate metabolism > starch metabolism > degradation > hydrolysis and phosphorolysis > starch-debranching activities > pullulanase (PU1) (1)
